sucrose degradation VII (sucrose 3-dehydrogenase) in Minicystis rosea
Subsystem of Minicystis-rosea (paromita98/RECONSTRUCTION-OF-GENOME-SCALE-METABOLIC-MODEL), a genome-scale metabolic model of Minicystis rosea. It holds 3 reactions.

1. ATP:D-fructose 6-phosphotransferase, EC 2.7.1.4
   ATP + D-Fructose => H+ + ADP + D-fructose-6-phosphate  (cytosol)

2. ATP:D-fructose 6-phosphotransferase, EC 2.7.1.4
   ATP + D-Fructose => H+ + ADP + 6-O-phosphonato-beta-D-fructofuranose  (cytosol)

3. ATP:D-fructose 6-phosphotransferase, EC 2.7.1.4
   ATP + FRUCTOSE => H+ + ADP + 6-O-phosphonato-beta-D-fructofuranose  (cytosol)